MapMan bin: Amino acid metabolism > biosynthesis > aspartate family > aspartate-derived amino acids > methionine > L-homocysteine S-methyltransferase activities
Species: Amborella trichopoda
Database: MapMan bin assignment (PLAZA 5.0)
Identifier: 4.1.2.2.6.2
Parent bin: Amino acid metabolism > biosynthesis > aspartate family > aspartate-derived amino acids > methionine
Child terms with annotated genes: Amino acid metabolism > biosynthesis > aspartate family > aspartate-derived amino acids > methionine > L-homocysteine S-methyltransferase activities > methyl-tetrahydrofolate-dependent methionine synthase (2)

Amino acid metabolism > biosynthesis > aspartate family > aspartate-derived amino acids > methionine > L-homocysteine S-methyltransferase activities > methyl-tetrahydrofolate-dependent methionine synthase (2):
ATR0697G025 ATR1120G056
